Carbohydrate-active enzymes of one genome, by CAZy family (locus or protein name [GenBank protein]).
Glycoside Hydrolases (GH) in 81 proteins; GlycosylTransferases (GT) in 47 proteins; Polysaccharide Lyases (PL) in 1 proteins; Carbohydrate Esterases (CE) in 5 proteins; Carbohydrate-Binding Modules (CBM) in 15 proteins

GH2 (4): ABWU95_03700 [XYM32407.1]; ABWU95_03685 [XYM32405.1]; ABWU95_01710 (GalA) [XYM32067.1]; ABWU95_11885 [XYM30192.1]
GH3 (9): ABWU95_18830 [XYM31434.1]; ABWU95_12060 (NagZ) [XYM30223.1]; ABWU95_00225 [XYM31803.1]; ABWU95_00225 [XYM31803.1]; ABWU95_06365 [XYM32890.1]; ABWU95_06365 [XYM32890.1]; ABWU95_03695 [XYM32406.1]; ABWU95_06955 [XYM32995.1]; ABWU95_13425 [XYM30473.1]
GH4 (1): ABWU95_00095 [XYM31778.1]
GH5 (3): ABWU95_17885 [XYM31267.1]; ABWU95_17895 [XYM31269.1]; ABWU95_17890 [XYM31268.1]
GH5+CBM2 (1): ABWU95_16575 [XYM31032.1]
GH9 (1): ABWU95_10720 [XYM29985.1]
GH10 (2): ABWU95_18860 [XYM31440.1]; ABWU95_18870 [XYM31442.1]
GH12 (2): ABWU95_01900 [XYM32097.1]; ABWU95_01900 [XYM32097.1]
GH13 (4): ABWU95_02040 [XYM33611.1]; ABWU95_01270 (TreY) [XYM31988.1]; ABWU95_01270 (TreY) [XYM31988.1]; ABWU95_00720 (TreS) [XYM31891.1]
GH15 (2): ABWU95_03265 [XYM32333.1]; ABWU95_19375 [XYM31531.1]
GH18 (1): ABWU95_03710 [XYM32409.1]
GH19 (2): ABWU95_00915 [XYM31928.1]; ABWU95_05925 [XYM32814.1]
GH20 (1): ABWU95_03705 [XYM32408.1]
GH23 (3): ABWU95_16590 [XYM31035.1]; ABWU95_05605 [XYM32754.1]; ABWU95_01760 [XYM32075.1]
GH23+CBM50 (2): ABWU95_14040 [XYM30580.1]; ABWU95_11170 [XYM30062.1]
GH28 (3): ABWU95_10605 [XYM29965.1]; ABWU95_10605 [XYM29965.1]; ABWU95_01535 [XYM32036.1]
GH29 (2): ABWU95_03715 [XYM32410.1]; ABWU95_12160 [XYM33716.1]
GH30 (1): ABWU95_11890 [XYM30193.1]
GH31 (3): ABWU95_06825 [XYM32972.1]; ABWU95_06825 [XYM32972.1]; ABWU95_08685 [XYM33305.1]
GH33 (2): ABWU95_03630 [XYM32395.1]; ABWU95_03630 [XYM32395.1]
GH35 (1): ABWU95_03665 [XYM32401.1]
GH37 (1): ABWU95_16585 (TreA) [XYM31034.1]
GH42 (2): ABWU95_16645 [XYM31045.1]; ABWU95_16645 [XYM31045.1]
GH43 (2): ABWU95_18890 [XYM31445.1]; ABWU95_10785 [XYM29997.1]
GH43+CBM91 (2): ABWU95_18825 [XYM33779.1]; ABWU95_18315 [XYM31339.1]
GH51 (1): ABWU95_12440 [XYM30296.1]
GH67 (1): ABWU95_18810 [XYM31431.1]
GH73 (1): ABWU95_07830 (FlgJ) [XYM33153.1]
GH77 (1): ABWU95_01275 (MalQ) [XYM31989.1]
GH89 (1): ABWU95_01715 [XYM32068.1]
GH92 (2): ABWU95_00710 (fragment) [XYM31889.1]; ABWU95_03670 [XYM32402.1]
GH94 (1): ABWU95_19025 [XYM31466.1]
GH97 (1): ABWU95_12465 [XYM30301.1]
GH98+CBM35 (1): ABWU95_15070 [XYM30751.1]
GH103 (3): ABWU95_01540 (MltB) [XYM32037.1]; ABWU95_17955 [XYM31275.1]; ABWU95_07060 [XYM33013.1]
GH108 (1): ABWU95_10360 [XYM29922.1]
GH113 (1): ABWU95_15500 [XYM30829.1]
GH121 (1): ABWU95_10790 [XYM29998.1]
GH125 (1): ABWU95_03675 [XYM32403.1]
GH127 (1): ABWU95_04580 [XYM32570.1]
GH144 (1): ABWU95_09595 [XYM33456.1]
GH146 (1): ABWU95_12470 [XYM30302.1]
GH186 (1): ABWU95_18705 [XYM31410.1]
GHnc (3): ABWU95_16520 [XYM31023.1]; ABWU95_16520 [XYM31023.1]; ABWU95_12520 [XYM30311.1]
GHnc+GH13 (1): ABWU95_00715 [XYM31890.1]
GT1 (2): ABWU95_20585 [XYM31749.1]; ABWU95_20585 [XYM31749.1]
GT2 (16): ABWU95_00630 [XYM31877.1]; ABWU95_15510 [XYM33746.1]; ABWU95_13370 [XYM30462.1]; ABWU95_19120 [XYM31485.1]; ABWU95_16485 [XYM31016.1]; ABWU95_15875 (fragment) [XYM30899.1]; ABWU95_15875 (fragment) [XYM30899.1]; ABWU95_15890 [XYM30902.1]; ABWU95_01310 (MdoH) [XYM31995.1]; ABWU95_16420 [XYM31003.1]; ABWU95_03910 [XYM32445.1]; ABWU95_15520 [XYM30832.1]; ABWU95_15895 [XYM30903.1]; ABWU95_08125 [XYM33209.1]; ABWU95_19330 [XYM31523.1]; ABWU95_15870 (fragment) [XYM30898.1]
GT2+GT2+GT4 (1): ABWU95_07710 [XYM33675.1]
GT2+GTnc (1): ABWU95_13205 [XYM30431.1]
GT4 (5): ABWU95_14170 [XYM30597.1]; ABWU95_08160 [XYM33216.1]; ABWU95_02175 [XYM32144.1]; ABWU95_08165 [XYM33217.1]; ABWU95_06125 [XYM32846.1]
GT5 (1): ABWU95_01290 (GlgA) [XYM31991.1]
GT9 (1): ABWU95_13990 [XYM30572.1]
GT20 (2): ABWU95_19010 [XYM31463.1]; ABWU95_03260 (OtsA) [XYM32332.1]
GT26 (2): ABWU95_06150 [XYM32851.1]; ABWU95_06150 [XYM32851.1]
GT28 (2): ABWU95_15225 (MurG) [XYM30780.1]; ABWU95_15225 (MurG) [XYM30780.1]
GT30 (1): ABWU95_02190 (WaaA) [XYM32147.1]
GT41 (2): ABWU95_14690 [XYM33736.1]; ABWU95_14690 [XYM33736.1]
GT51 (5): ABWU95_02560 [XYM32214.1]; ABWU95_02560 [XYM32214.1]; ABWU95_03905 (MtgA) [XYM32444.1]; ABWU95_13200 (MrcB) [XYM30430.1]; ABWU95_13580 (PbpC) [XYM30499.1]
GT70 (1): ABWU95_06140 (fragment) [XYM32849.1]
GT84+GH189+GH94 (1): ABWU95_13400 [XYM30468.1]
GT94 (1): ABWU95_06130 [XYM32847.1]
GT119 (2): ABWU95_01525 (RodA) [XYM32034.1]; ABWU95_15230 (FtsW) [XYM30781.1]
GT121 (2): ABWU95_00625 [XYM31876.1]; ABWU95_02180 [XYM32145.1]
GT138 (1): ABWU95_04780 (XopaH) [XYM32603.1]
GTnc (2): ABWU95_15545 [XYM30837.1]; ABWU95_00620 [XYM31875.1]
PL4 (1): ABWU95_01905 [XYM32098.1]
CE4 (1): ABWU95_01940 [XYM32104.1]
CE8 (1): ABWU95_10600 [XYM33702.1]
CE9 (1): ABWU95_01745 (NagA) [XYM32073.1]
CE11 (1): ABWU95_15195 (LpxC) [XYM30774.1]
CE20 (1): ABWU95_18815 [XYM31432.1]
CBM13+CBM13 (2): ABWU95_13065 [XYM30404.1]; ABWU95_13065 [XYM30404.1]
CBM48+GH13 (5): ABWU95_01260 (GlgX) [XYM31986.1]; ABWU95_01285 [XYM31990.1]; ABWU95_00725 (GlgB) [XYM31892.1]; ABWU95_01280 (TreZ) [XYM33604.1]; ABWU95_07270 (GlgX) [XYM33048.1]
CBM50 (4): ABWU95_09850 [XYM33501.1]; ABWU95_00595 [XYM31870.1]; ABWU95_00365 [XYM31828.1]; ABWU95_00365 [XYM31828.1]

Name of this entry: Xanthomonas translucens pv. translucens CIX84.